Kievitone biosynthesis

Organism: Cynara cardunculus var. scolymus
Source: Plant Reactome R-CCD-1119569

Inferred computationally, by protein orthology, from the curated rice pathway; names of forms and residue numbers follow that pathway's proteins.

Part of: Secondary metabolism

Steps:

(1) 2'-hydroxygenistein+dimethylallyl-PP->2,3-dehydrokievitone+diphosphate
Equation: 2'-hydroxygenistein + DMAPP → 2,3-dehydrokievitone + PPi
Compartment: cytosol
Catalyst: Homologues of polyprenyl synthetase (LOC_OS01G50760.1) [plastid stroma], dimethylallyltranstransferase activity (EC 2.5.1.1)
Where:
  DMAPP = prenyl diphosphate
  Homologues of polyprenyl synthetase (LOC_OS01G50760.1) = any of Ccrd_011220, Ccrd_022522

Genes (2): Ccrd_011220, Ccrd_022522